Arginine and proline metabolism in Thermomicrobium roseum DSM 5159
Subsystem of EMBL GEMs Thermomicrobium roseum DSM 5159, a genome-scale metabolic model of Thermomicrobium roseum DSM 5159. It holds 34 reactions and 29 genes.
The model file names no subsystems; reactions are grouped by the subsystem or pathway that their identifiers have in BiGG, VMH, KEGG or MetaCyc, so a group may be only a fragment of its pathway.

reaction | equation | compartment | EC | gene rule | PMID
Acetylornithine deacetylase | N2-Acetyl-L-ornithine + H2O => Acetate + Ornithine | cytosol | 3.5.1.16 | WP_012641693.1 | -
Ornithine carbamoyltransferase | Carbamoyl phosphate + Ornithine <=> L-Citrulline + H+ + Phosphate | cytosol | 2.1.3.3 | WP_015922378.1 | -
Argininosuccinate synthase | L-Aspartate + ATP + L-Citrulline => AMP + N(omega)-(L-Arginino)succinate + H+ + Diphosphate | cytosol | 6.3.4.5 | WP_012642393.1 | -
Argininosuccinate lyase | N(omega)-(L-Arginino)succinate <=> L-Arginine + Fumarate | cytosol | 4.3.2.1 | WP_012641579.1 | -
Arginine decarboxylase | L-Arginine + H+ => Agmatine + CO2 | cytosol | 4.1.1.19 | WP_081433443.1 | -
Agmatinase | Agmatine + H2O => Putrescine + Urea | cytosol | 3.5.3.11 | WP_012641933.1 or WP_012642980.1 | -
Putrescine Transaminase | 2-Oxoglutarate + Putrescine => 4-Aminobutanal + L-Glutamate | cytosol | 2.6.1.82 | WP_015922405.1 | -
Aminobutyraldehyde dehydrogenase | 4-Aminobutanal + H2O + NAD+ => 4-Aminobutanoate + 2 H+ + NADH | cytosol | 1.2.1.3 | WP_015922767.1 | -
4-aminobutyrate transaminase | 4-Aminobutanoate + 2-Oxoglutarate => L-Glutamate + Succinic semialdehyde | cytosol | 2.6.1.19 | WP_012642705.1 or WP_015922076.1 or WP_015922405.1 | -
N-acetylglutamate synthase | Acetyl-CoA + L-Glutamate => N-Acetyl-L-glutamate + CoA + H+ | cytosol | 2.3.1.1 | - | -
Acetylglutamate kinase | N-Acetyl-L-glutamate + ATP => N-Acetyl-L-glutamyl 5-phosphate + ADP | cytosol | 2.7.2.8 | WP_041436857.1 | -
N-acetyl-g-glutamyl-phosphate reductase | N-Acetyl-L-glutamate 5-semialdehyde + NADP+ + Phosphate <=> N-Acetyl-L-glutamyl 5-phosphate + H+ + NADPH | cytosol | 1.2.1.38 | WP_015922465.1 | -
Acetylornithine transaminase | N2-Acetyl-L-ornithine + 2-Oxoglutarate <=> N-Acetyl-L-glutamate 5-semialdehyde + L-Glutamate | cytosol | 2.6.1.11 | WP_012642705.1 or WP_015922462.1 | -
N-acetylornithine deacetylase | N-Acetyl-L-glutamate 5-semialdehyde + H2O => Acetate + L-Glutamate 5-semialdehyde | cytosol | - | WP_012641693.1 | -
L-glutamate 5-semialdehyde dehydratase (spontaneous) | L-Glutamate 5-semialdehyde => 1-Pyrroline-5-carboxylate + H+ + H2O | cytosol | - | none (spontaneous) | -
Pyrroline-5-carboxylate reductase | 1-Pyrroline-5-carboxylate + 2 H+ + NADPH => NADP+ + L-Proline | cytosol | 1.5.1.2 | WP_012643173.1 | -
Proline dehydrogenase | FAD + L-Proline => 1-Pyrroline-5-carboxylate + FADH2 + H+ | cytosol | 1.5.99.8 | WP_012643025.1 | -
Pyrroline-5-carboxylate reductase(nadh) | 1-Pyrroline-5-carboxylate + 2 H+ + NADH => NAD+ + L-Proline | cytosol | 1.5.99.8 | WP_012643173.1 | -
2-keto-4-methylthiobutyrate transamination | L-Glutamate + 2-keto-4-methylthiobutyrate => 2-Oxoglutarate + L-Methionine | cytosol | 2.6.1.5, 2.6.1.57 | WP_015922471.1 | -
Succinate-semialdehyde dehydrogenase (NAD) | H2O + NAD+ + Succinic semialdehyde => 2 H+ + NADH + Succinate | cytosol | 1.2.1.24 | WP_012643285.1 or WP_015922415.1 | -
Succinate-semialdehyde dehydrogenase (NADP) | H2O + NADP+ + Succinic semialdehyde => 2 H+ + NADPH + Succinate | cytosol | 1.2.1.79 | WP_015922415.1 | -
Spermidine synthase | S-Adenosylmethioninamine + Putrescine => 5-Methylthioadenosine + H+ + Spermidine | cytosol | 2.5.1.16 | WP_012641631.1 | -
5  methylthioadenosine phosphorylase | 5-Methylthioadenosine + Phosphate => Adenine + 5-Methylthio-5-deoxy-D-ribose 1-phosphate | cytosol | 2.4.2.28 | WP_012642222.1 | -
5-methylthioribose-1-phosphate isomerase | 5-Methylthio-5-deoxy-D-ribose 1-phosphate <=> 5-Methylthio-5-deoxy-D-ribulose 1-phosphate | cytosol | 5.3.1.23 | WP_012642296.1 | -
5-Methylthio-5-deoxy-D-ribulose 1-phosphate dehydratase | 5-Methylthio-5-deoxy-D-ribulose 1-phosphate => H2O + 2,3-diketo-5-methylthio-1-phosphopentane | cytosol | 4.2.1.109 | - | -
2 3 diketo 5 methylthio 1 phosphopentane degradation reaction | 3 H2O + 2,3-diketo-5-methylthio-1-phosphopentane => Formate + 6 H+ + Phosphate + 2-keto-4-methylthiobutyrate | cytosol | - | - | -
L Arginine pyruvate transaminase | L-Arginine + Pyruvate <=> L-Alanine + 2-Oxoarginine | cytosol | 2.6.1.84 | WP_041435779.1 | -
Oxoarginine decarboxylase | H+ + 2-Oxoarginine => CO2 + 4-Guanidinobutanal | cytosol | 4.1.1.75 | WP_012641770.1 | -
4 Guanidinobutanoate | H2O + NAD+ + 4-Guanidinobutanal => 2 H+ + NADH + 4 Guanidinobutanoate | cytosol | 1.2.1.54 | - | -
4-Guanidinobutanoate amidinohydrolase | H2O + 4 Guanidinobutanoate => 4-Aminobutanoate + Urea | cytosol | 3.5.3.7 | WP_012641932.1 | -
Ornithine cyclodeaminase | Ornithine => Ammonium + L-Proline | cytosol | 4.3.1.12 | WP_012642180.1 | -
Ornithine Decarboxylase | H+ + Ornithine => CO2 + Putrescine | cytosol | 4.1.1.17 | WP_081433443.1 | -
Adenosylmethionine decarboxylase | S-Adenosyl-L-methionine + H+ => S-Adenosylmethioninamine + CO2 | cytosol | 4.1.1.50 | WP_012641630.1 | -
Carbamoyl-phosphate synthase (glutamine-hydrolysing) | 2 ATP + L-Glutamine + H2O + Bicarbonate => 2 ADP + Carbamoyl phosphate + L-Glutamate + 2 H+ + Phosphate | cytosol | 6.3.5.5 | WP_012641626.1 or (WP_012641625.1 and WP_012641626.1) | -

Genes: WP_012642705.1, WP_015922076.1, WP_015922405.1, WP_015922767.1, WP_041436857.1, WP_012641693.1, WP_015922462.1, WP_012641630.1, WP_012641933.1, WP_012642980.1, WP_015922465.1, WP_081433443.1, WP_012641579.1, WP_012642393.1, WP_041435779.1, WP_012641626.1, WP_012641625.1, WP_012641932.1, WP_012642222.1, WP_012642296.1, WP_012641770.1, WP_015922378.1, WP_012642180.1, WP_012643173.1, WP_012643025.1, WP_012641631.1, WP_012643285.1, WP_015922415.1, WP_015922471.1